Organism: Natronincola peptidivorans. Proteins placed by automatic annotation (unreviewed entries).

Member: dTDP-4-dehydrorhamnose 3,5-epimerase (EC 5.1.3.13). Genes: SAMN05660297_01715 (A0A1I0CR11)
  dTDP-4-dehydro-6-deoxy-alpha-D-glucose = dTDP-4-dehydro-beta-L-rhamnose [RHEA:16969]
Other members. Genes: SAMN05660297_00394 (A0A1H9YT74), SAMN05660297_01696 (A0A1I0CPR2)

Pathway: dTDP-L-rhamnose biosynthesis (carbohydrate biosynthesis) in Natronincola peptidivorans.
